aerobic respiration I (cytochrome c)

Organism: Amborella trichopoda
Source: AmborellaCyc enzyme list, placed on PMN pathways by enzyme name (computationally predicted pathway/genome database)

Identifier: PWY-3781
Pathway class: Aerobic Respiration; Electron Transfer Chains
Evidence in the reference record: computational

Summary (from the reference record of this pathway):
NADH and FADH2 are formed in the glycolytic and TCA cycles. Each of these energy-rich molecules has a pair of electrons with high transfer potential. The free energy liberated during transfer of those electrons can be used for synthesizing ATP. This electron transfer is performed by a series of four large electron carriers complexes also known as complex I-IV (electron transport chain or respiratory chain), present in the inner mitochondrial membrane. These complexes facilitate the passage of electrons from lower to higher redox potentials. Of those complexes, complex I and II are involved in the oxidation of NADH and FADH2. The flow of electrons resulting from this oxidation causes protons to be pumped from the matrix side to the intermembrane space. This flow generates a proton-motive force composed of a pH gradient and a membrane potential. Those protons flow back into the matrix through various routes. Particularly, protons flow back through the ATP-synthesizing complex embedded in the mitochondrial membrane leading to the synthesis of ATP. Aerobic respiration combines the transport of electrons resulting from the oxidation of NADH and FADH2, paralleled with the creation of a proton gradient and accompanying membrane potential, leading to the synthesis of ATP.

Reaction steps:
1. 5 H+ [in] + NADH [in] + a ubiquinone <=> 4 H+ [out] + NAD+ [in] + a ubiquinol (EC 7.1.1.2; NADH-DEHYDROG-A-RXN; location: inner membrane (sensu Gram-negative Bacteria))
   enzyme: NADH:ubiquinone oxidoreductase (H+-transporting), encoded by V1.0_SCAFFOLD00059.11, V1.0_SCAFFOLD00025.76, V1.0_SCAFFOLD00045.332, V1.0_SCAFFOLD00334.7, V1.0_SCAFFOLD03399.2, V1.0_SCAFFOLD00001.545, V1.0_SCAFFOLD00063.60, V1.0_SCAFFOLD00140.36, V1.0_SCAFFOLD00129.37, V1.0_SCAFFOLD04524.1, V1.0_SCAFFOLD00016.157, V1.0_SCAFFOLD00543.3, V1.0_SCAFFOLD00022.283, V1.0_SCAFFOLD00022.317, V1.0_SCAFFOLD05336.1, V1.0_SCAFFOLD00065.129, V1.0_SCAFFOLD00102.60, V1.0_SCAFFOLD00076.32, V1.0_SCAFFOLD00102.58, V1.0_SCAFFOLD02650.4, V1.0_SCAFFOLD00020.73, V1.0_SCAFFOLD00053.14, V1.0_SCAFFOLD00053.16, V1.0_SCAFFOLD00084.38, V1.0_SCAFFOLD00084.39, V1.0_SCAFFOLD00048.100, V1.0_SCAFFOLD05677.1, V1.0_SCAFFOLD04080.1, V1.0_SCAFFOLD00010.12, V1.0_SCAFFOLD00010.499, V1.0_SCAFFOLD00095.9, V1.0_SCAFFOLD00032.247, V1.0_SCAFFOLD00032.95, V1.0_SCAFFOLD00044.18, V1.0_SCAFFOLD00011.47, V1.0_SCAFFOLD00011.101, V1.0_SCAFFOLD00067.49, V1.0_SCAFFOLD00002.5, V1.0_SCAFFOLD00002.523, V1.0_SCAFFOLD01088.1, V1.0_SCAFFOLD00079.32, V1.0_SCAFFOLD00176.9, V1.0_SCAFFOLD00039.189
   enzyme: NADH:ubiquinone oxidoreductase, encoded by V1.0_SCAFFOLD00007.77, V1.0_SCAFFOLD00005.123, V1.0_SCAFFOLD00002.32, V1.0_SCAFFOLD00003.351, V1.0_SCAFFOLD00003.421, V1.0_SCAFFOLD00003.424
2. a ubiquinol + 2 oxidized c-type cytochrome [out] => 2 H+ [out] + a ubiquinone + 2 reduced c-type cytochrome [out] (EC 7.1.1.8; 1.10.2.2-RXN)
   enzyme: ubiquinol-cytochrome C oxidoreductase, encoded by V1.0_SCAFFOLD00064.89, V1.0_SCAFFOLD00064.91, V1.0_SCAFFOLD00034.61, V1.0_SCAFFOLD00110.30, V1.0_SCAFFOLD00007.387, V1.0_SCAFFOLD00067.223
3. dioxygen [in] + 8 H+ [in] + 4 reduced c-type cytochrome [out] => 4 H+ [out] + 2 H2O [in] + 4 oxidized c-type cytochrome [out] (EC 7.1.1.9; CYTOCHROME-C-OXIDASE-RXN)
   enzyme: cytochrome c oxidase, encoded by V1.0_SCAFFOLD00059.109, V1.0_SCAFFOLD00059.160, V1.0_SCAFFOLD00059.185, V1.0_SCAFFOLD00059.203, V1.0_SCAFFOLD00059.252, V1.0_SCAFFOLD00059.195, V1.0_SCAFFOLD00059.202, V1.0_SCAFFOLD00014.18, V1.0_SCAFFOLD00014.28, V1.0_SCAFFOLD00439.2, V1.0_SCAFFOLD00439.3, V1.0_SCAFFOLD00014.147, V1.0_SCAFFOLD00025.381, V1.0_SCAFFOLD00025.301, V1.0_SCAFFOLD00025.93, V1.0_SCAFFOLD00025.10, V1.0_SCAFFOLD00077.15, V1.0_SCAFFOLD00077.177, V1.0_SCAFFOLD00127.1, V1.0_SCAFFOLD00077.229, V1.0_SCAFFOLD00077.231, V1.0_SCAFFOLD00077.83, V1.0_SCAFFOLD00103.66, V1.0_SCAFFOLD00157.19, V1.0_SCAFFOLD00045.137, V1.0_SCAFFOLD00045.304, V1.0_SCAFFOLD00045.30, V1.0_SCAFFOLD00040.127, V1.0_SCAFFOLD00040.163, V1.0_SCAFFOLD00040.215, V1.0_SCAFFOLD00040.61, V1.0_SCAFFOLD00029.57, V1.0_SCAFFOLD00029.192, V1.0_SCAFFOLD00029.267, V1.0_SCAFFOLD00029.364, V1.0_SCAFFOLD00029.41, V1.0_SCAFFOLD00029.47, V1.0_SCAFFOLD00029.385, V1.0_SCAFFOLD00029.42, V1.0_SCAFFOLD00029.449, V1.0_SCAFFOLD00029.73, V1.0_SCAFFOLD00029.116, V1.0_SCAFFOLD00004.18, V1.0_SCAFFOLD00009.116, V1.0_SCAFFOLD00004.70, V1.0_SCAFFOLD00009.216, V1.0_SCAFFOLD00001.316, V1.0_SCAFFOLD00009.420, V1.0_SCAFFOLD00009.151, V1.0_SCAFFOLD00522.1, V1.0_SCAFFOLD00001.83, V1.0_SCAFFOLD00001.140, V1.0_SCAFFOLD00009.150, V1.0_SCAFFOLD00001.313, V1.0_SCAFFOLD00001.119, V1.0_SCAFFOLD00001.174, V1.0_SCAFFOLD00063.53, V1.0_SCAFFOLD00001.120, V1.0_SCAFFOLD00001.374, V1.0_SCAFFOLD00001.375, V1.0_SCAFFOLD00008.76, V1.0_SCAFFOLD00129.60, V1.0_SCAFFOLD00008.157, V1.0_SCAFFOLD00008.187, V1.0_SCAFFOLD00126.37, V1.0_SCAFFOLD00016.305, V1.0_SCAFFOLD00092.30, V1.0_SCAFFOLD00022.158, V1.0_SCAFFOLD00092.25, V1.0_SCAFFOLD00092.57, V1.0_SCAFFOLD00016.368, V1.0_SCAFFOLD00022.207, V1.0_SCAFFOLD00022.316, V1.0_SCAFFOLD00016.257, V1.0_SCAFFOLD00022.118, V1.0_SCAFFOLD00022.119, V1.0_SCAFFOLD00173.12, V1.0_SCAFFOLD00173.13, V1.0_SCAFFOLD00022.8, V1.0_SCAFFOLD00017.119, V1.0_SCAFFOLD00017.284, V1.0_SCAFFOLD00145.31, V1.0_SCAFFOLD00099.16, V1.0_SCAFFOLD00099.52, V1.0_SCAFFOLD01569.1, V1.0_SCAFFOLD00012.257, V1.0_SCAFFOLD00012.262, V1.0_SCAFFOLD00130.69, V1.0_SCAFFOLD00099.77, V1.0_SCAFFOLD00276.2, V1.0_SCAFFOLD00835.1, V1.0_SCAFFOLD00156.13, V1.0_SCAFFOLD00065.1, V1.0_SCAFFOLD00065.12, V1.0_SCAFFOLD00065.15, V1.0_SCAFFOLD00109.68, V1.0_SCAFFOLD00170.11, V1.0_SCAFFOLD00109.80, V1.0_SCAFFOLD00149.16, V1.0_SCAFFOLD00104.21, V1.0_SCAFFOLD00036.151, V1.0_SCAFFOLD00010.521, V1.0_SCAFFOLD00019.340, V1.0_SCAFFOLD00060.108, V1.0_SCAFFOLD00060.109, V1.0_SCAFFOLD00038.30, V1.0_SCAFFOLD00060.39, V1.0_SCAFFOLD00053.85, V1.0_SCAFFOLD00177.5, V1.0_SCAFFOLD00177.8, V1.0_SCAFFOLD00177.9, V1.0_SCAFFOLD00050.42, V1.0_SCAFFOLD00050.48, V1.0_SCAFFOLD00078.161, V1.0_SCAFFOLD00078.203, V1.0_SCAFFOLD00078.40, V1.0_SCAFFOLD00084.24, V1.0_SCAFFOLD00048.149, V1.0_SCAFFOLD00086.28, V1.0_SCAFFOLD00142.15, V1.0_SCAFFOLD00086.95, V1.0_SCAFFOLD00487.1, V1.0_SCAFFOLD05659.2, V1.0_SCAFFOLD00030.72, V1.0_SCAFFOLD00137.26, V1.0_SCAFFOLD00137.29, V1.0_SCAFFOLD00019.56, V1.0_SCAFFOLD00043.3, V1.0_SCAFFOLD00043.9, V1.0_SCAFFOLD00062.190, V1.0_SCAFFOLD01748.1, V1.0_SCAFFOLD00007.47, V1.0_SCAFFOLD00147.54, V1.0_SCAFFOLD00007.182, V1.0_SCAFFOLD00010.433, V1.0_SCAFFOLD00010.459, V1.0_SCAFFOLD00010.543, V1.0_SCAFFOLD00010.335, V1.0_SCAFFOLD00010.225, V1.0_SCAFFOLD00010.501, V1.0_SCAFFOLD00010.526, V1.0_SCAFFOLD00010.56, V1.0_SCAFFOLD00010.425, V1.0_SCAFFOLD00010.463, V1.0_SCAFFOLD00010.1, V1.0_SCAFFOLD00101.71, V1.0_SCAFFOLD00101.85, V1.0_SCAFFOLD00010.236, V1.0_SCAFFOLD00024.158, V1.0_SCAFFOLD00024.202, V1.0_SCAFFOLD00024.224, V1.0_SCAFFOLD00068.29, V1.0_SCAFFOLD00068.7, V1.0_SCAFFOLD00111.81, V1.0_SCAFFOLD00023.133, V1.0_SCAFFOLD00095.17, V1.0_SCAFFOLD00095.79, V1.0_SCAFFOLD00023.145, V1.0_SCAFFOLD00058.183, V1.0_SCAFFOLD00058.196, V1.0_SCAFFOLD00058.74, V1.0_SCAFFOLD00119.28, V1.0_SCAFFOLD00119.27, V1.0_SCAFFOLD00057.120, V1.0_SCAFFOLD00057.138, V1.0_SCAFFOLD00057.180, V1.0_SCAFFOLD00041.93, V1.0_SCAFFOLD00057.61, V1.0_SCAFFOLD00049.170, V1.0_SCAFFOLD00032.108, V1.0_SCAFFOLD00032.109, V1.0_SCAFFOLD00049.110, V1.0_SCAFFOLD00049.256, V1.0_SCAFFOLD00049.56, V1.0_SCAFFOLD00049.78, V1.0_SCAFFOLD00146.32, V1.0_SCAFFOLD00032.10, V1.0_SCAFFOLD00146.33, V1.0_SCAFFOLD00232.1, V1.0_SCAFFOLD00032.171, V1.0_SCAFFOLD00006.200, V1.0_SCAFFOLD00088.116, V1.0_SCAFFOLD00088.23, V1.0_SCAFFOLD00044.187, V1.0_SCAFFOLD00006.194, V1.0_SCAFFOLD00006.226, V1.0_SCAFFOLD00044.6, V1.0_SCAFFOLD00088.77, V1.0_SCAFFOLD00044.43, V1.0_SCAFFOLD00006.276, V1.0_SCAFFOLD00011.231, V1.0_SCAFFOLD03531.1, V1.0_SCAFFOLD00005.107, V1.0_SCAFFOLD00011.62, V1.0_SCAFFOLD00071.189, V1.0_SCAFFOLD00071.100, V1.0_SCAFFOLD00067.57, V1.0_SCAFFOLD00067.61, V1.0_SCAFFOLD00067.62, V1.0_SCAFFOLD00098.44, V1.0_SCAFFOLD00002.315, V1.0_SCAFFOLD00002.581, V1.0_SCAFFOLD00002.518, V1.0_SCAFFOLD00002.517, V1.0_SCAFFOLD00002.533, V1.0_SCAFFOLD00070.92, V1.0_SCAFFOLD00113.29, V1.0_SCAFFOLD00021.105, V1.0_SCAFFOLD00121.30, V1.0_SCAFFOLD00047.60, V1.0_SCAFFOLD00081.18, V1.0_SCAFFOLD00081.3, V1.0_SCAFFOLD00066.39, V1.0_SCAFFOLD00143.16, V1.0_SCAFFOLD00155.15, V1.0_SCAFFOLD00155.43, V1.0_SCAFFOLD00155.6, V1.0_SCAFFOLD00155.7, V1.0_SCAFFOLD04574.1, V1.0_SCAFFOLD04574.2, V1.0_SCAFFOLD00079.92, V1.0_SCAFFOLD01859.1, V1.0_SCAFFOLD00042.10, V1.0_SCAFFOLD00061.103, V1.0_SCAFFOLD00061.107, V1.0_SCAFFOLD00061.145, V1.0_SCAFFOLD00061.158, V1.0_SCAFFOLD00166.15, V1.0_SCAFFOLD00039.90, V1.0_SCAFFOLD00039.176, V1.0_SCAFFOLD00003.275, V1.0_SCAFFOLD00003.291, V1.0_SCAFFOLD00003.232, V1.0_SCAFFOLD00003.67
4. a ubiquinone + succinate [in] => a ubiquinol + fumarate [in] (EC 1.3.5.1; SUCCINATE-DEHYDROGENASE-UBIQUINONE-RXN; location: inner membrane (sensu Gram-negative Bacteria))
   no enzyme is linked to this step in the database

Genes (289): V1.0_SCAFFOLD00059.11, V1.0_SCAFFOLD00025.76, V1.0_SCAFFOLD00045.332, V1.0_SCAFFOLD00334.7, V1.0_SCAFFOLD03399.2, V1.0_SCAFFOLD00001.545, V1.0_SCAFFOLD00063.60, V1.0_SCAFFOLD00140.36, V1.0_SCAFFOLD00129.37, V1.0_SCAFFOLD04524.1, V1.0_SCAFFOLD00016.157, V1.0_SCAFFOLD00543.3, V1.0_SCAFFOLD00022.283, V1.0_SCAFFOLD00022.317, V1.0_SCAFFOLD05336.1, V1.0_SCAFFOLD00065.129, V1.0_SCAFFOLD00102.60, V1.0_SCAFFOLD00076.32, V1.0_SCAFFOLD00102.58, V1.0_SCAFFOLD02650.4, V1.0_SCAFFOLD00020.73, V1.0_SCAFFOLD00053.14, V1.0_SCAFFOLD00053.16, V1.0_SCAFFOLD00084.38, V1.0_SCAFFOLD00084.39, V1.0_SCAFFOLD00048.100, V1.0_SCAFFOLD05677.1, V1.0_SCAFFOLD04080.1, V1.0_SCAFFOLD00007.77, V1.0_SCAFFOLD00010.12, V1.0_SCAFFOLD00010.499, V1.0_SCAFFOLD00095.9, V1.0_SCAFFOLD00032.247, V1.0_SCAFFOLD00032.95, V1.0_SCAFFOLD00044.18, V1.0_SCAFFOLD00005.123, V1.0_SCAFFOLD00011.47, V1.0_SCAFFOLD00011.101, V1.0_SCAFFOLD00067.49, V1.0_SCAFFOLD00002.5, V1.0_SCAFFOLD00002.523, V1.0_SCAFFOLD00002.32, V1.0_SCAFFOLD01088.1, V1.0_SCAFFOLD00079.32, V1.0_SCAFFOLD00176.9, V1.0_SCAFFOLD00039.189, V1.0_SCAFFOLD00003.351, V1.0_SCAFFOLD00003.421, V1.0_SCAFFOLD00003.424, V1.0_SCAFFOLD00064.89, V1.0_SCAFFOLD00064.91, V1.0_SCAFFOLD00034.61, V1.0_SCAFFOLD00110.30, V1.0_SCAFFOLD00007.387, V1.0_SCAFFOLD00067.223, V1.0_SCAFFOLD00059.109, V1.0_SCAFFOLD00059.160, V1.0_SCAFFOLD00059.185, V1.0_SCAFFOLD00059.203, V1.0_SCAFFOLD00059.252, V1.0_SCAFFOLD00059.195, V1.0_SCAFFOLD00059.202, V1.0_SCAFFOLD00014.18, V1.0_SCAFFOLD00014.28, V1.0_SCAFFOLD00439.2, V1.0_SCAFFOLD00439.3, V1.0_SCAFFOLD00014.147, V1.0_SCAFFOLD00025.381, V1.0_SCAFFOLD00025.301, V1.0_SCAFFOLD00025.93, V1.0_SCAFFOLD00025.10, V1.0_SCAFFOLD00077.15, V1.0_SCAFFOLD00077.177, V1.0_SCAFFOLD00127.1, V1.0_SCAFFOLD00077.229, V1.0_SCAFFOLD00077.231, V1.0_SCAFFOLD00077.83, V1.0_SCAFFOLD00103.66, V1.0_SCAFFOLD00157.19, V1.0_SCAFFOLD00045.137, V1.0_SCAFFOLD00045.304, V1.0_SCAFFOLD00045.30, V1.0_SCAFFOLD00040.127, V1.0_SCAFFOLD00040.163, V1.0_SCAFFOLD00040.215, V1.0_SCAFFOLD00040.61, V1.0_SCAFFOLD00029.57, V1.0_SCAFFOLD00029.192, V1.0_SCAFFOLD00029.267, V1.0_SCAFFOLD00029.364, V1.0_SCAFFOLD00029.41, V1.0_SCAFFOLD00029.47, V1.0_SCAFFOLD00029.385, V1.0_SCAFFOLD00029.42, V1.0_SCAFFOLD00029.449, V1.0_SCAFFOLD00029.73, V1.0_SCAFFOLD00029.116, V1.0_SCAFFOLD00004.18, V1.0_SCAFFOLD00009.116, V1.0_SCAFFOLD00004.70, V1.0_SCAFFOLD00009.216, V1.0_SCAFFOLD00001.316, V1.0_SCAFFOLD00009.420, V1.0_SCAFFOLD00009.151, V1.0_SCAFFOLD00522.1, V1.0_SCAFFOLD00001.83, V1.0_SCAFFOLD00001.140, V1.0_SCAFFOLD00009.150, V1.0_SCAFFOLD00001.313, V1.0_SCAFFOLD00001.119, V1.0_SCAFFOLD00001.174, V1.0_SCAFFOLD00063.53, V1.0_SCAFFOLD00001.120, V1.0_SCAFFOLD00001.374, V1.0_SCAFFOLD00001.375, V1.0_SCAFFOLD00008.76, V1.0_SCAFFOLD00129.60, V1.0_SCAFFOLD00008.157, V1.0_SCAFFOLD00008.187, V1.0_SCAFFOLD00126.37, V1.0_SCAFFOLD00016.305, V1.0_SCAFFOLD00092.30, V1.0_SCAFFOLD00022.158, V1.0_SCAFFOLD00092.25, V1.0_SCAFFOLD00092.57, V1.0_SCAFFOLD00016.368, V1.0_SCAFFOLD00022.207, V1.0_SCAFFOLD00022.316, V1.0_SCAFFOLD00016.257, V1.0_SCAFFOLD00022.118, V1.0_SCAFFOLD00022.119, V1.0_SCAFFOLD00173.12, V1.0_SCAFFOLD00173.13, V1.0_SCAFFOLD00022.8, V1.0_SCAFFOLD00017.119, V1.0_SCAFFOLD00017.284, V1.0_SCAFFOLD00145.31, V1.0_SCAFFOLD00099.16, V1.0_SCAFFOLD00099.52, V1.0_SCAFFOLD01569.1, V1.0_SCAFFOLD00012.257, V1.0_SCAFFOLD00012.262, V1.0_SCAFFOLD00130.69, V1.0_SCAFFOLD00099.77, V1.0_SCAFFOLD00276.2, V1.0_SCAFFOLD00835.1, V1.0_SCAFFOLD00156.13, V1.0_SCAFFOLD00065.1, V1.0_SCAFFOLD00065.12, V1.0_SCAFFOLD00065.15, V1.0_SCAFFOLD00109.68, V1.0_SCAFFOLD00170.11, V1.0_SCAFFOLD00109.80, V1.0_SCAFFOLD00149.16, V1.0_SCAFFOLD00104.21, V1.0_SCAFFOLD00036.151, V1.0_SCAFFOLD00010.521, V1.0_SCAFFOLD00019.340, V1.0_SCAFFOLD00060.108, V1.0_SCAFFOLD00060.109, V1.0_SCAFFOLD00038.30, V1.0_SCAFFOLD00060.39, V1.0_SCAFFOLD00053.85, V1.0_SCAFFOLD00177.5, V1.0_SCAFFOLD00177.8, V1.0_SCAFFOLD00177.9, V1.0_SCAFFOLD00050.42, V1.0_SCAFFOLD00050.48, V1.0_SCAFFOLD00078.161, V1.0_SCAFFOLD00078.203, V1.0_SCAFFOLD00078.40, V1.0_SCAFFOLD00084.24, V1.0_SCAFFOLD00048.149, V1.0_SCAFFOLD00086.28, V1.0_SCAFFOLD00142.15, V1.0_SCAFFOLD00086.95, V1.0_SCAFFOLD00487.1, V1.0_SCAFFOLD05659.2, V1.0_SCAFFOLD00030.72, V1.0_SCAFFOLD00137.26, V1.0_SCAFFOLD00137.29, V1.0_SCAFFOLD00019.56, V1.0_SCAFFOLD00043.3, V1.0_SCAFFOLD00043.9, V1.0_SCAFFOLD00062.190, V1.0_SCAFFOLD01748.1, V1.0_SCAFFOLD00007.47, V1.0_SCAFFOLD00147.54, V1.0_SCAFFOLD00007.182, V1.0_SCAFFOLD00010.433, V1.0_SCAFFOLD00010.459, V1.0_SCAFFOLD00010.543, V1.0_SCAFFOLD00010.335, V1.0_SCAFFOLD00010.225, V1.0_SCAFFOLD00010.501, V1.0_SCAFFOLD00010.526, V1.0_SCAFFOLD00010.56, V1.0_SCAFFOLD00010.425, V1.0_SCAFFOLD00010.463, V1.0_SCAFFOLD00010.1, V1.0_SCAFFOLD00101.71, V1.0_SCAFFOLD00101.85, V1.0_SCAFFOLD00010.236, V1.0_SCAFFOLD00024.158, V1.0_SCAFFOLD00024.202, V1.0_SCAFFOLD00024.224, V1.0_SCAFFOLD00068.29, V1.0_SCAFFOLD00068.7, V1.0_SCAFFOLD00111.81, V1.0_SCAFFOLD00023.133, V1.0_SCAFFOLD00095.17, V1.0_SCAFFOLD00095.79, V1.0_SCAFFOLD00023.145, V1.0_SCAFFOLD00058.183, V1.0_SCAFFOLD00058.196, V1.0_SCAFFOLD00058.74, V1.0_SCAFFOLD00119.28, V1.0_SCAFFOLD00119.27, V1.0_SCAFFOLD00057.120, V1.0_SCAFFOLD00057.138, V1.0_SCAFFOLD00057.180, V1.0_SCAFFOLD00041.93, V1.0_SCAFFOLD00057.61, V1.0_SCAFFOLD00049.170, V1.0_SCAFFOLD00032.108, V1.0_SCAFFOLD00032.109, V1.0_SCAFFOLD00049.110, V1.0_SCAFFOLD00049.256, V1.0_SCAFFOLD00049.56, V1.0_SCAFFOLD00049.78, V1.0_SCAFFOLD00146.32, V1.0_SCAFFOLD00032.10, V1.0_SCAFFOLD00146.33, V1.0_SCAFFOLD00232.1, V1.0_SCAFFOLD00032.171, V1.0_SCAFFOLD00006.200, V1.0_SCAFFOLD00088.116, V1.0_SCAFFOLD00088.23, V1.0_SCAFFOLD00044.187, V1.0_SCAFFOLD00006.194, V1.0_SCAFFOLD00006.226, V1.0_SCAFFOLD00044.6, V1.0_SCAFFOLD00088.77, V1.0_SCAFFOLD00044.43, V1.0_SCAFFOLD00006.276, V1.0_SCAFFOLD00011.231, V1.0_SCAFFOLD03531.1, V1.0_SCAFFOLD00005.107, V1.0_SCAFFOLD00011.62, V1.0_SCAFFOLD00071.189, V1.0_SCAFFOLD00071.100, V1.0_SCAFFOLD00067.57, V1.0_SCAFFOLD00067.61, V1.0_SCAFFOLD00067.62, V1.0_SCAFFOLD00098.44, V1.0_SCAFFOLD00002.315, V1.0_SCAFFOLD00002.581, V1.0_SCAFFOLD00002.518, V1.0_SCAFFOLD00002.517, V1.0_SCAFFOLD00002.533, V1.0_SCAFFOLD00070.92, V1.0_SCAFFOLD00113.29, V1.0_SCAFFOLD00021.105, V1.0_SCAFFOLD00121.30, V1.0_SCAFFOLD00047.60, V1.0_SCAFFOLD00081.18, V1.0_SCAFFOLD00081.3, V1.0_SCAFFOLD00066.39, V1.0_SCAFFOLD00143.16, V1.0_SCAFFOLD00155.15, V1.0_SCAFFOLD00155.43, V1.0_SCAFFOLD00155.6, V1.0_SCAFFOLD00155.7, V1.0_SCAFFOLD04574.1, V1.0_SCAFFOLD04574.2, V1.0_SCAFFOLD00079.92, V1.0_SCAFFOLD01859.1, V1.0_SCAFFOLD00042.10, V1.0_SCAFFOLD00061.103, V1.0_SCAFFOLD00061.107, V1.0_SCAFFOLD00061.145, V1.0_SCAFFOLD00061.158, V1.0_SCAFFOLD00166.15, V1.0_SCAFFOLD00039.90, V1.0_SCAFFOLD00039.176, V1.0_SCAFFOLD00003.275, V1.0_SCAFFOLD00003.291, V1.0_SCAFFOLD00003.232, V1.0_SCAFFOLD00003.67
